Glutathione biosynthesis in Methylovirgula ligni

Class: Sulfur metabolism. Proteins placed by automatic annotation (unreviewed entries).

Sub-pathway: glutathione from L-cysteine and L-glutamate
Step 2 of 2: glutathione synthase (EC 6.3.2.3). Genes: gshB (DES32_2644, A0A3D9YPW1)
  gamma-L-glutamyl-L-cysteine + glycine + ATP = glutathione + ADP + phosphate + H(+) [RHEA:13557]
